Organism: Brassica napus. Proteins placed by automatic annotation (unreviewed entries).

Sub-pathway: L-leucine from 3-methyl-2-oxobutanoate
Step 1 of 4: 2-isopropylmalate synthase (EC 2.3.3.13). Genes: BnaC05g14180D (GSBRNA2T00006519001, A0A078G2G9), BnaA09g44550D (GSBRNA2T00016198001, A0A078G8H7), BnaA06g12630D (GSBRNA2T00034807001, A0A078GLN7)
  3-methyl-2-oxobutanoate + acetyl-CoA + H2O = (2S)-2-isopropylmalate + CoA + H(+) [RHEA:21524]
Step 3 of 4: 3-isopropylmalate dehydrogenase (EC 1.1.1.85). Genes: BnaA02g19640D (GSBRNA2T00064241001, A0A078HIW2), BnaA02g19670D (GSBRNA2T00064238001, A0A078HL61), BnaC02g22980D (GSBRNA2T00066419001, A0A078HM48), BnaC02g23010D (GSBRNA2T00066415001, A0A078HPH0), BnaC06g40420D (GSBRNA2T00068846001, A0A078HRR3), BnaCnng64850D (GSBRNA2T00091770001, A0A078JQ35)
  (2R,3S)-3-isopropylmalate + NAD(+) = 4-methyl-2-oxopentanoate + CO2 + NADH [RHEA:32271]

Not placed at a step:
Other members. Genes: BnaA08g05070D (GSBRNA2T00077191001, A0A078I3L6), BnaCnng15040D (GSBRNA2T00087256001, A0A078IB26), BnaC08g47120D (GSBRNA2T00017738001, A0A078IWJ5)

Pathway: L-leucine biosynthesis (amino-acid biosynthesis) in Brassica napus.
